Pathway: Pyruvate metabolism - Blattabacterium cuenoti
KEGG pathway blp00620
Organism: Blattabacterium cuenoti (Prokaryotes > Bacteria > Bacteroidota > Blattabacterium)
Projected from a reference pathway through KEGG orthologs, so not all of it need apply to this organism.
Class: Metabolism > Carbohydrate metabolism

[Pyruvate oxidation, pyruvate => acetyl-CoA (module M00307, complete in this genome)]
Step 1: Pyruvate + Thiamin diphosphate => 2-(alpha-Hydroxyethyl)thiamine diphosphate. Pyruvate + Thiamin diphosphate <=> 2-(alpha-Hydroxyethyl)thiamine diphosphate + CO2 (R00014, EC 1.2.4.1). Catalysed by pyruvate dehydrogenase E1 component subunit alpha: pdhA (BPAA_535); pyruvate dehydrogenase E1 component subunit beta: pdhB (BPAA_197).
Step 2: 2-(alpha-Hydroxyethyl)thiamine diphosphate + Enzyme N6-(lipoyl)lysine <=> [Dihydrolipoyllysine-residue acetyltransferase] S-acetyldihydrolipoyllysine + Thiamin diphosphate (R03270, EC 1.2.4.1). Catalysed by pyruvate dehydrogenase E1 component subunit alpha: pdhA; pyruvate dehydrogenase E1 component subunit beta: pdhB.
Step 3: [Dihydrolipoyllysine-residue acetyltransferase] S-acetyldihydrolipoyllysine <=> Acetyl-CoA + Enzyme N6-(dihydrolipoyl)lysine. Acetyl-CoA + Enzyme N6-(dihydrolipoyl)lysine <=> CoA + [Dihydrolipoyllysine-residue acetyltransferase] S-acetyldihydrolipoyllysine (R02569, EC 2.3.1.12). Catalysed by pyruvate dehydrogenase E2 component (dihydrolipoyllysine-residue acetyltransferase): aceF (BPAA_536).
- Alternative to steps 1-3: Pyruvate => Acetyl-CoA. Pyruvate + CoA + NAD+ <=> Acetyl-CoA + CO2 + NADH + H+ (R00209, EC 1.2.1.104). Catalysed by pyruvate dehydrogenase E1 component subunit alpha: pdhA; pyruvate dehydrogenase E1 component subunit beta: pdhB; dihydrolipoyl dehydrogenase: lpdA (BPAA_421), lpdA (BPAA_487); pyruvate dehydrogenase E2 component (dihydrolipoyllysine-residue acetyltransferase): aceF.
Step 4: Enzyme N6-(dihydrolipoyl)lysine <=> Enzyme N6-(lipoyl)lysine. Enzyme N6-(dihydrolipoyl)lysine + NAD+ <=> Enzyme N6-(lipoyl)lysine + NADH + H+ (R07618, EC 1.8.1.4). Catalysed by dihydrolipoyl dehydrogenase: lpdA.

[Further reactions]
- (S)-Malate <=> Pyruvate + CO2. (S)-Malate + NADP+ <=> Pyruvate + CO2 + NADPH + H+ (R00216, EC 1.1.1.40). Catalysed by malate dehydrogenase (oxaloacetate-decarboxylating)(NADP+): maeB (BPAA_233).
- Oxaloacetate <=> (S)-Malate. (S)-Malate + NAD+ <=> Oxaloacetate + NADH + H+ (R00342, EC 1.1.1.37). Catalysed by malate dehydrogenase: mdh (BPAA_023).
- Acetyl-CoA => Malonyl-CoA. ATP + Acetyl-CoA + HCO3- <=> ADP + Orthophosphate + Malonyl-CoA (R00742, EC 6.4.1.2). Catalysed by acetyl-CoA carboxylase, biotin carboxylase subunit: accC (BPAA_120); acetyl-CoA carboxylase carboxyl transferase subunit alpha: accA (BPAA_480); acetyl-CoA carboxylase carboxyl transferase subunit beta: accD (BPAA_166); acetyl-CoA carboxylase biotin carboxyl carrier protein: accB (BPAA_121).
- Acetyl-CoA => alpha-Isopropylmalate. alpha-Isopropylmalate + CoA <=> Acetyl-CoA + 3-Methyl-2-oxobutanoic acid + H2O (R01213, EC 2.3.3.13). Catalysed by 2-isopropylmalate synthase: leuA (BPAA_566).
- Oxaloacetate <=> Phosphoenolpyruvate. ATP + Oxaloacetate <=> ADP + Phosphoenolpyruvate + CO2 (R00341, EC 4.1.1.49). Catalysed by phosphoenolpyruvate carboxykinase (ATP): pckA (BPAA_556).
- (S)-Malate <=> Fumarate. (S)-Malate <=> Fumarate + H2O (R01082, EC 4.2.1.2). Catalysed by fumarate hydratase, class II: fumC (BPAA_102).

[Modules complete in this genome]
- Pyruvate oxidation, pyruvate => acetyl-CoA (M00307)
